# Phenylalanine, tyrosine and tryptophan biosynthesis - Veillonella orientalis
KEGG pathway vor00400
Organism: Veillonella orientalis (Prokaryotes > Bacteria > other Bacillota > Veillonella)
The steps and any description are KEGG's general ones. This genome's genes are matched to them by orthology.
Class: Metabolism > Amino acid metabolism

Tryptophan biosynthesis, chorismate => tryptophan (module M00023, complete in this genome)
1) Chorismate => Anthranilate. Chorismate + Ammonia <=> Anthranilate + Pyruvate + H2O (R00985, EC 4.1.3.27). Catalysed by anthranilate synthase component I: trpE (VEIS_01500); anthranilate synthase component II: VEIS_01510. Alternatively: Chorismate + L-Glutamine <=> Anthranilate + Pyruvate + L-Glutamate (R00986, EC 4.1.3.27). Catalysed by anthranilate synthase component I: trpE; anthranilate synthase component II: VEIS_01510.
2) Anthranilate <=> N-(5-Phospho-D-ribosyl)anthranilate. N-(5-Phospho-D-ribosyl)anthranilate + Diphosphate <=> Anthranilate + 5-Phospho-alpha-D-ribose 1-diphosphate (R01073, EC 2.4.2.18). Catalysed by anthranilate phosphoribosyltransferase: trpD (VEIS_01520).
3) N-(5-Phospho-D-ribosyl)anthranilate <=> 1-(2-Carboxyphenylamino)-1-deoxy-D-ribulose 5-phosphate (R03509, EC 5.3.1.24). Catalysed by indole-3-glycerol phosphate synthase / phosphoribosylanthranilate isomerase: VEIS_01530.
4) 1-(2-Carboxyphenylamino)-1-deoxy-D-ribulose 5-phosphate <=> Indoleglycerol phosphate. 1-(2-Carboxyphenylamino)-1-deoxy-D-ribulose 5-phosphate <=> Indoleglycerol phosphate + CO2 + H2O (R03508, EC 4.1.1.48). Catalysed by indole-3-glycerol phosphate synthase / phosphoribosylanthranilate isomerase: VEIS_01530.
5) Indoleglycerol phosphate <=> L-Tryptophan. L-Serine + Indoleglycerol phosphate <=> L-Tryptophan + D-Glyceraldehyde 3-phosphate + H2O (R02722, EC 4.2.1.20). Catalysed by tryptophan synthase alpha chain: trpA (VEIS_01550); tryptophan synthase beta chain: trpB (VEIS_01540).

Shikimate pathway, phosphoenolpyruvate + erythrose-4P => chorismate (module M00022, partly present)
1) Phosphoenolpyruvate + D-Erythrose 4-phosphate => 2-Dehydro-3-deoxy-D-arabino-heptonate 7-phosphate. Phosphoenolpyruvate + D-Erythrose 4-phosphate + H2O <=> 2-Dehydro-3-deoxy-D-arabino-heptonate 7-phosphate + Orthophosphate (R01826, EC 2.5.1.54). Catalysed by 3-deoxy-7-phosphoheptulonate synthase: VEIS_16240.
2) 2-Dehydro-3-deoxy-D-arabino-heptonate 7-phosphate => 3-Dehydroquinate. 2-Dehydro-3-deoxy-D-arabino-heptonate 7-phosphate <=> 3-Dehydroquinate + Orthophosphate (R03083, EC 4.2.3.4). Catalysed by 3-dehydroquinate synthase: aroB (VEIS_16250).
3) 3-Dehydroquinate <=> 3-Dehydroshikimate. 3-Dehydroquinate <=> 3-Dehydroshikimate + H2O (R03084, EC 4.2.1.10). Catalysed by 3-dehydroquinate dehydratase I: aroD (VEIS_16330).
4) 3-Dehydroshikimate <=> Shikimate. Reaction R02413. No gene is listed for this step.
5) Shikimate => Shikimate 3-phosphate. ATP + Shikimate <=> ADP + Shikimate 3-phosphate (R02412, EC 2.7.1.71). Catalysed by shikimate kinase: VEIS_05400, VEIS_08260.
6) Shikimate 3-phosphate <=> 5-O-(1-Carboxyvinyl)-3-phosphoshikimate. Phosphoenolpyruvate + Shikimate 3-phosphate <=> Orthophosphate + 5-O-(1-Carboxyvinyl)-3-phosphoshikimate (R03460, EC 2.5.1.19). Catalysed by 3-phosphoshikimate 1-carboxyvinyltransferase: aroA (VEIS_16260).
7) 5-O-(1-Carboxyvinyl)-3-phosphoshikimate => Chorismate. 5-O-(1-Carboxyvinyl)-3-phosphoshikimate <=> Chorismate + Orthophosphate (R01714, EC 4.2.3.5). Catalysed by chorismate synthase: aroC (VEIS_16270).

Phenylalanine biosynthesis, chorismate => phenylpyruvate => phenylalanine (module M00024, partly present)
1) Chorismate <=> Prephenate (R01715, EC 5.4.99.5). Catalysed by chorismate mutase: VEIS_06460; chorismate mutase / prephenate dehydratase: pheA (VEIS_16280).
2) Prephenate => Phenylpyruvate. Prephenate <=> Phenylpyruvate + H2O + CO2 (R01373, EC 4.2.1.51). Catalysed by chorismate mutase / prephenate dehydratase: pheA.
3) Phenylpyruvate <=> L-Phenylalanine. L-Phenylalanine + 2-Oxoglutarate <=> Phenylpyruvate + L-Glutamate (R00694, EC 2.6.1.1, 2.6.1.9). Catalysed by aspartate aminotransferase: VEIS_00570; histidinol-phosphate aminotransferase: hisC (VEIS_01210).

Further reactions
- Prephenate <=> 3-(4-Hydroxyphenyl)pyruvate. Prephenate + NAD+ <=> 3-(4-Hydroxyphenyl)pyruvate + CO2 + NADH + H+ (R01728, EC 1.3.1.12). Catalysed by cyclohexadieny/prephenate dehydrogenase: VEIS_14380.
- 3-(4-Hydroxyphenyl)pyruvate <=> L-Tyrosine. L-Tyrosine + 2-Oxoglutarate <=> 3-(4-Hydroxyphenyl)pyruvate + L-Glutamate (R00734, EC 2.6.1.1, 2.6.1.9). Catalysed by aspartate aminotransferase: VEIS_00570; histidinol-phosphate aminotransferase: hisC.
- L-Arogenate => L-Tyrosine. L-Arogenate + NAD+ <=> L-Tyrosine + CO2 + NADH + H+ (R00732, EC 1.3.1.43). Catalysed by cyclohexadieny/prephenate dehydrogenase: VEIS_14380.
- L-Arogenate => L-Phenylalanine. L-Arogenate <=> L-Phenylalanine + H2O + CO2 (R00691, EC 4.2.1.51). Catalysed by chorismate mutase / prephenate dehydratase: pheA.
- Indoleglycerol phosphate <=> Indole. Indoleglycerol phosphate <=> Indole + D-Glyceraldehyde 3-phosphate (R02340, EC 4.2.1.20). Catalysed by tryptophan synthase alpha chain: trpA; tryptophan synthase beta chain: trpB.
- Indole => L-Tryptophan. L-Serine + Indole <=> L-Tryptophan + H2O (R00674, EC 4.2.1.20). Catalysed by tryptophan synthase alpha chain: trpA; tryptophan synthase beta chain: trpB.

Modules complete in this genome
- Tryptophan biosynthesis, chorismate => tryptophan (M00023)
